Urea degradation in Brucella daejeonensis

Class: Nitrogen metabolism. Proteins placed by automatic annotation (unreviewed entries).

Sub-pathway: CO(2) and NH(3) from urea (urease route)
Step 1 of 1: urease (EC 3.5.1.5). Genes: ureC (FHS76_002330, A0A7W9AXJ9), ureA (FHS76_002327, A0A7W9ELK9), ureB (FHS76_002329, A0A7W9EN66)
  urea + 2 H2O + H(+) = hydrogencarbonate + 2 NH4(+) [RHEA:20557]
